Phosphatidylethanolamine biosynthesis in Sulfurimicrobium lacus

Class: Phospholipid metabolism. Proteins placed by automatic annotation (unreviewed entries).

Sub-pathway: phosphatidylethanolamine from CDP-diacylglycerol
Step 2 of 2: phosphatidylserine decarboxylase (EC 4.1.1.65). Genes: psd (SKTS_12420, A0A6F8VBH0)
  a 1,2-diacyl-sn-glycero-3-phospho-L-serine + H(+) = a 1,2-diacyl-sn-glycero-3-phosphoethanolamine + CO2 [RHEA:20828]
